5-phospho-alpha-D-ribose 1-diphosphate biosynthesis in Barnesiella viscericola DSM 18177

Class: Metabolic intermediate biosynthesis. Proteins placed by automatic annotation (unreviewed entries).

Sub-pathway: 5-phospho-alpha-D-ribose 1-diphosphate from D-ribose 5-phosphate (route I)
Step 1 of 1: ribose-phosphate diphosphokinase (EC 2.7.6.1). Genes: prs (BARVI_04550, W0ERN3)
  D-ribose 5-phosphate + ATP = 5-phospho-alpha-D-ribose 1-diphosphate + AMP + H(+) [RHEA:15609]
